Pathway: Various types of N-glycan biosynthesis - Primulina huaijiensis
KEGG pathway phua00513
Organism: Primulina huaijiensis (Eukaryotes > Plants > Eudicots > African violet family)
Derived from the reference map by orthology, which does not show that the pathway is active here.
Only part of this genome's gene assignments is listed here.
Class: Metabolism > Glycan biosynthesis and metabolism

Reactions
  (Glc)3 (GlcNAc)2 (Man)9 (PP-Dol)1 + Protein asparagine => Dolichyl diphosphate + (Glc)3 (GlcNAc)2 (Man)9 (Asn)1. Protein asparagine + G00008 <=> Dolichyl diphosphate + G00009 (R05976, EC 2.4.99.18). Catalysed by dolichyl-diphosphooligosaccharide---protein glycosyltransferase: 140958371, 140967499, 140976409, 140978430; dolichyl-diphosphooligosaccharide---protein glycosyltransferase subunit 1 (ribophorin I): 140961340; dolichyl-diphosphooligosaccharide---protein glycosyltransferase subunit 2 (ribophorin II): 140959498; dolichyl-diphosphooligosaccharide---protein glycosyltransferase subunit DDOST/WBP1: 140969298; dolichyl-diphosphooligosaccharide---protein glycosyltransferase subunit MAGT1/TUSC3: 140987905; dolichyl-diphosphooligosaccharide--protein glycosyltransferase subunit KCP2: 140963869.
  (GlcNAc)2 (Man)9 (Asn)1 => (GlcNAc)2 (Man)8 (Asn)1. H2O + G00011 <=> D-Mannose + G10694 (R06722, EC 3.2.1.209). Catalysed by endoplasmic reticulum Man9GlcNAc2 1,2-alpha-mannosidase: 140964268.
  (GlcNAc)2 (Man)8 (Asn)1 => (GlcNAc)2 (Man)5 (Asn)1. G10694 + 3 H2O <=> G00012 + 3 D-Mannose (R12479, EC 3.2.1.113). Catalysed by mannosyl-oligosaccharide alpha-1,2-mannosidase: 140959006, 140986340.
  (GlcNAc)2 (Man)5 (Asn)1 => (GlcNAc)3 (Man)5 (Asn)1. UDP-N-acetyl-D-glucosamine + G00012 <=> UDP + G00013 (R05983, EC 2.4.1.101). Catalysed by alpha-1,3-mannosyl-glycoprotein beta-1,2-N-acetylglucosaminyltransferase: 140985045, 140988577.
  (GlcNAc)3 (Man)5 (Asn)1 => (GlcNAc)3 (Man)3 (Asn)1. G00013 + 2 H2O <=> G00014 + 2 alpha-D-Mannose (R05984, EC 3.2.1.114). Catalysed by alpha-mannosidase II: 140964351, 140970785.
  (GlcNAc)3 (Man)3 (Asn)1 => (GlcNAc)4 (Man)3 (Asn)1. UDP-N-acetyl-D-glucosamine + G00014 <=> UDP + G00015 (R05985, EC 2.4.1.143). Catalysed by alpha-1,6-mannosyl-glycoprotein beta-1,2-N-acetylglucosaminyltransferase: 140983311.
  UDP-N-acetyl-D-glucosamine + N-Acetyl-D-glucosaminyldiphosphodolichol <=> UDP + N,N'-Chitobiosyldiphosphodolichol (R05970, EC 2.4.1.141). Catalysed by beta-1,4-N-acetylglucosaminyltransferase: 140964378.
  GDP-D-mannose + N,N'-Chitobiosyldiphosphodolichol <=> GDP + G00003 (R05972, EC 2.4.1.142). Catalysed by beta-1,4-mannosyltransferase: 140958556.
  GDP-D-mannose + G00003 <=> GDP + G00004 (R05973, EC 2.4.1.132). Catalysed by alpha-1,3/alpha-1,6-mannosyltransferase: 140977073.
  G00005 + GDP-D-mannose <=> G10526 + GDP (R06127, EC 2.4.1.131). Catalysed by alpha-1,2-mannosyltransferase: 140970528, 140977028.
  G10526 + GDP-D-mannose <=> G00006 + GDP (R06128, EC 2.4.1.131). Catalysed by alpha-1,2-mannosyltransferase: 140970528, 140977028.
  GDP-D-mannose + G00004 <=> GDP + G00005 (R06238, EC 2.4.1.257). Catalysed by alpha-1,3/alpha-1,6-mannosyltransferase: 140977073.
  Dolichyl phosphate D-mannose + G00006 <=> Dolichyl phosphate + G10595 (R06258, EC 2.4.1.258). Catalysed by alpha-1,3-mannosyltransferase: 140967328, 140989375.
  Dolichyl phosphate D-mannose + G10596 <=> Dolichyl phosphate + G10597 (R06260, EC 2.4.1.260). Catalysed by alpha-1,6-mannosyltransferase: 140990941.
  Dolichyl phosphate D-mannose + G10597 <=> Dolichyl phosphate + G00007 (R06261, EC 2.4.1.261). Catalysed by alpha-1,2-mannosyltransferase: 140969698.

Interactions and regulation (reference wiring, genes placed by orthology)
  140964268 [MAN1B] is linked to 140959006 [MAN1A_C]/140986340 [MAN1A_C] (relation type not given).
  140959006 [MAN1A_C]/140986340 [MAN1A_C] is linked to 140985045 [MGAT1]/140988577 [MGAT1] (relation type not given).
  140985045 [MGAT1]/140988577 [MGAT1] is linked to 140964351 [MAN2]/140970785 [MAN2] (relation type not given).
  140964351 [MAN2]/140970785 [MAN2] is linked to 140983311 [MGAT2] (relation type not given).
  140968802 [FUT13] is linked to 140958087 [HEXA_B]/140973936 [HEXA_B] (relation type not given).

Other genes on the map
  140958087: beta-hexosaminidase 2 [K12373; EC 3.2.1.52]
  140973936: beta-hexosaminidase 1 [K12373; EC 3.2.1.52]
  140968802: alpha-(1,4)-fucosyltransferase [K14412; EC 2.4.1.65]

Modules complete in this genome
  N-glycosylation by oligosaccharyltransferase (M00072)
